NAD(+) biosynthesis in Afipia carboxidovorans OM5

Class: Cofactor biosynthesis. Proteins placed by automatic annotation (unreviewed entries).

Sub-pathway: iminoaspartate from L-aspartate (oxidase route)
Step 1 of 1: L-aspartate oxidase (EC 1.4.3.16). Genes: nadB (OCA5_c11410, B6JEU7)
  L-aspartate + O2 = iminosuccinate + H2O2 [RHEA:25876]

Sub-pathway: quinolinate from iminoaspartate
Step 1 of 1: quinolinate synthase (EC 2.5.1.72). Genes: nadA (OCA5_c11420, B6JEU5)
  iminosuccinate + dihydroxyacetone phosphate = quinolinate + phosphate + 2 H2O + H(+) [RHEA:25888]

Sub-pathway: nicotinate D-ribonucleotide from quinolinate
Step 1 of 1: nicotinate-nucleotide diphosphorylase (carboxylating) (EC 2.4.2.19). Genes: nadC (OCA5_c11400, F8BUA7)
  nicotinate beta-D-ribonucleotide + CO2 + diphosphate = quinolinate + 5-phospho-alpha-D-ribose 1-diphosphate + 2 H(+) [RHEA:12733]

Sub-pathway: deamido-NAD(+) from nicotinate D-ribonucleotide
Step 1 of 1: nicotinate-nucleotide adenylyltransferase (EC 2.7.7.18). Genes: nadD (OCA5_c33400, F8BTC2)
  nicotinate beta-D-ribonucleotide + ATP + H(+) = deamido-NAD(+) + diphosphate [RHEA:22860]

Sub-pathway: NAD(+) from deamido-NAD(+) (L-Gln route)
Step 1 of 1: NAD(+) synthase (glutamine-hydrolyzing) (EC 6.3.5.1). Genes: nadE (OCA5_c15370, B6JHU1)
  deamido-NAD(+) + L-glutamine + ATP + H2O = L-glutamate + AMP + diphosphate + NAD(+) + H(+) [RHEA:24384]
